Organism: Miscanthus sinensis
Source: MsinensisCyc enzyme list, placed on PMN pathways by enzyme name (computationally predicted pathway/genome database)

Steps:
1. butan-1-ol + acetyl-CoA => butyl acetate + coenzyme A (EC 2.3.1.84)
   enzyme: butanol acetyltransferase, encoded by Misin05G091900, Misin06G051400
2. benzyl alcohol + benzoyl-CoA => benzyl benzoate + coenzyme A (EC 2.3.1.196)
   enzyme: benzoyl-CoA:benzyl alcohol benzoyltransferase, encoded by Misin18G260200, Misin12G022800, Misin02G251700, Misin12G019600, MisinT509100, Misin02G171800, Misin19G170700, Misin01G255500, Misin02G240000, Misin19G227800, Misin02G240100, Misin02G245700, Misin04G095100, Misin01G184600, Misin19G227600, Misin14G060300, Misin01G255200, Misin01G259500, Misin03G063200, Misin17G011000, Misin09G195300, Misin18G172900, Misin07G238700, Misin18G260000
3. benzoyl-CoA + butan-1-ol => butyl benzoate + coenzyme A (EC 2.3.1.84)
   no enzyme is linked to this step in the database
4. propanoyl-CoA + butan-1-ol => butyl propanoate + coenzyme A (EC 2.3.1.84)
   enzyme: propanoyl-CoA:butanol O-propanoyltransferase, encoded by Misin05G091900, Misin06G051400
5. acetyl-CoA + propan-1-ol => propyl acetate + coenzyme A (EC 2.3.1.84)
   enzyme: acetyl-CoA:propanol O-acetyltransferase, encoded by Misin05G091900, Misin06G051400
6. propanoyl-CoA + ethanol => ethyl propanoate + coenzyme A (EC 2.3.1.84)
   enzyme: propanoyl-CoA:ethanol O-propanoyltransferase, encoded by Misin05G091900, Misin06G051400
7. benzoyl-CoA + propan-1-ol => propyl benzoate + coenzyme A (EC 2.3.1.84)
   no enzyme is linked to this step in the database

Genes (26): Misin05G091900, Misin06G051400, Misin18G260200, Misin12G022800, Misin02G251700, Misin12G019600, MisinT509100, Misin02G171800, Misin19G170700, Misin01G255500, Misin02G240000, Misin19G227800, Misin02G240100, Misin02G245700, Misin04G095100, Misin01G184600, Misin19G227600, Misin14G060300, Misin01G255200, Misin01G259500, Misin03G063200, Misin17G011000, Misin09G195300, Misin18G172900, Misin07G238700, Misin18G260000

Pathway name: volatile esters biosynthesis (during fruit ripening)

Identifier: PWY-6801
Synonyms: ethylene-stimulated fruit ester biosynthesis
Pathway class: Metabolic Clusters; Phenylpropanoid Derivative Biosynthesis
Expected taxonomic range: Viridiplantae
Expected taxonomic range: Viridiplantae
References: PMID 21450321, 9177311, 20189207

Summary (from the reference record of this pathway):
The plant hormone ethylene plays an important role in the fruit ripening stages of climacteric fruits. It triggers the formation of complex sets of flavor and aroma volatiles at specific stages of fruit ripening [PMID 9177311]. In kiwi fruits, volatile esters are formed by the action of acyltransferases belonging to BAHD (benzyl alcohol-acetyl-, anthocyanin-O-hydroxy-cinnamoyl-, anthranilate-N-hydroxycinnamoyl/benzoyl-, deacetyl-vindoline) superfamily. The BAHD proteins use Coenzyme A (CoA)-thioesters as acyl donors, and one sub group of alcohol acyltransferases produce volatile esters that are associated with fruity aroma. The alcohol acylation of ripening specific acyltransferases was molecularly analyzed [PMID 21450321]. The fruit ester profiles of the kiwifruit cultivars reach peak levels at the soft end of their eating firmness stage [PMID 9177311]. Methylsulfanyl alkanoate and benzoate esters are part of the volatile profiles of kiwifruit [PMID 20189207]. ethanol is the major alcohol detected in kiwi cultivars and nearly 50% of volatile esters are ethyl esters. About this pathway The changes of volatile profiles in response to ethylene is well researched, and the above pathway documents the volatile ester formation during specific fruit ripening stages. The substrate preferences of the alcohol acyltransferase (AAT) was analyzed and found to be variable in the AAT transcripts of kiwifruit. AT16 possessed benzoyl-CoA:alcohol O-acyltransferase activity and AT9 has an acetyl-CoA:alcohol O-acyltransferase activity. Although ethanol is the main alcohol in ripe kiwifruit, AT16 and AT9 were more reactive with n-butanol as compared to ethanol [PMID 21450321].
